Organism: Fructobacillus ficulneus. Proteins placed by automatic annotation (unreviewed entries).

Sub-pathway: IMP from 5-formamido-1-(5-phospho-D-ribosyl)imidazole-4-carboxamide
Step 1 of 1: IMP cyclohydrolase (EC 3.5.4.10); phosphoribosylaminoimidazolecarboxamide formyltransferase (EC 2.1.2.3). Genes: purH (FFIC_140790, A0A0K8MG53)
  IMP + H2O = 5-formamido-1-(5-phospho-D-ribosyl)imidazole-4-carboxamide [RHEA:18445]
  (6R)-10-formyltetrahydrofolate + 5-amino-1-(5-phospho-beta-D-ribosyl)imidazole-4-carboxamide = 5-formamido-1-(5-phospho-D-ribosyl)imidazole-4-carboxamide + (6S)-5,6,7,8-tetrahydrofolate [RHEA:22192]

Sub-pathway: N(1)-(5-phospho-D-ribosyl)glycinamide from 5-phospho-alpha-D-ribose 1-diphosphate
Step 2 of 2: phosphoribosylamine--glycine ligase (EC 6.3.4.13). Genes: purD (FFIC_140780, A0A0K8MHZ5)
  5-phospho-beta-D-ribosylamine + glycine + ATP = N(1)-(5-phospho-beta-D-ribosyl)glycinamide + ADP + phosphate + H(+) [RHEA:17453]

Sub-pathway: N(2)-formyl-N(1)-(5-phospho-D-ribosyl)glycinamide from N(1)-(5-phospho-D-ribosyl)glycinamide (10-formyl THF route)
Step 1 of 1: phosphoribosylglycinamide formyltransferase 1 (EC 2.1.2.2). Genes: purN (FFIC_140800, A0A0K8MG32)
  N(1)-(5-phospho-beta-D-ribosyl)glycinamide + (6R)-10-formyltetrahydrofolate = N(2)-formyl-N(1)-(5-phospho-beta-D-ribosyl)glycinamide + (6S)-5,6,7,8-tetrahydrofolate + H(+) [RHEA:15053]

Sub-pathway: 5-amino-1-(5-phospho-D-ribosyl)imidazole from N(2)-formyl-N(1)-(5-phospho-D-ribosyl)glycinamide
Step 1 of 2: phosphoribosylformylglycinamidine synthase (EC 6.3.5.3). Genes: purL (FFIC_140840, A0A0K8MG55), purS (FFIC_140860, A0A0K8MGA9)
  N(2)-formyl-N(1)-(5-phospho-beta-D-ribosyl)glycinamide + L-glutamine + ATP + H2O = 2-formamido-N(1)-(5-O-phospho-beta-D-ribosyl)acetamidine + L-glutamate + ADP + phosphate + H(+) [RHEA:17129]
Step 2 of 2: phosphoribosylformylglycinamidine cyclo-ligase (EC 6.3.3.1). Genes: purM (FFIC_140810, A0A0K8MGA3)
  2-formamido-N(1)-(5-O-phospho-beta-D-ribosyl)acetamidine + ATP = 5-amino-1-(5-phospho-beta-D-ribosyl)imidazole + ADP + phosphate + H(+) [RHEA:23032]

Sub-pathway: 5-amino-1-(5-phospho-D-ribosyl)imidazole-4-carboxylate from 5-amino-1-(5-phospho-D-ribosyl)imidazole (N5-CAIR route)
Step 2 of 2: 5-(carboxyamino)imidazole ribonucleotide mutase (EC 5.4.99.18). Genes: purE (FFIC_140900, A0A0K8MG38)
  5-carboxyamino-1-(5-phospho-D-ribosyl)imidazole + H(+) = 5-amino-1-(5-phospho-D-ribosyl)imidazole-4-carboxylate [RHEA:13193]

Sub-pathway: 5-amino-1-(5-phospho-D-ribosyl)imidazole-4-carboxamide from 5-amino-1-(5-phospho-D-ribosyl)imidazole-4-carboxylate
Step 1 of 2: phosphoribosylaminoimidazolesuccinocarboxamide synthase (EC 6.3.2.6). Genes: purC (FFIC_140870, A0A0K8MH53)
  5-amino-1-(5-phospho-D-ribosyl)imidazole-4-carboxylate + L-aspartate + ATP = (2S)-2-[5-amino-1-(5-phospho-beta-D-ribosyl)imidazole-4-carboxamido]succinate + ADP + phosphate + 2 H(+) [RHEA:22628]
Step 2 of 2: adenylosuccinate lyase (EC 4.3.2.2). Genes: FFIC_283080 (A0A0K8MJC9)
  (2S)-2-[5-amino-1-(5-phospho-beta-D-ribosyl)imidazole-4-carboxamido]succinate = 5-amino-1-(5-phospho-beta-D-ribosyl)imidazole-4-carboxamide + fumarate [RHEA:23920]
  N(6)-(1,2-dicarboxyethyl)-AMP = fumarate + AMP [RHEA:16853]

Pathway: IMP biosynthesis via de novo pathway (purine metabolism) in Fructobacillus ficulneus.
